Organism: Alkalibacterium gilvum. Proteins placed by automatic annotation (unreviewed entries).

Sub-pathway: malonyl-CoA from acetyl-CoA
Step 1 of 1: biotin carboxylase (EC 6.3.4.14). Genes: SAMN04488113_10180 (A0A1H6RA99)
  N(6)-biotinyl-L-lysyl-[protein] + hydrogencarbonate + ATP = N(6)-carboxybiotinyl-L-lysyl-[protein] + ADP + phosphate + H(+) [RHEA:13501]
Step 1 of 1: acetyl-CoA carboxytransferase (EC 2.1.3.15). Genes: SAMN04488113_10182 (A0A1H6R5S1), accD (SAMN04488113_10181, A0A1H6R9U6)
  N(6)-carboxybiotinyl-L-lysyl-[protein] + acetyl-CoA = N(6)-biotinyl-L-lysyl-[protein] + malonyl-CoA [RHEA:54728]

Pathway: malonyl-CoA biosynthesis (lipid metabolism) in Alkalibacterium gilvum.
